Pathway: Fatty acid elongation - Laccaria bicolor
KEGG pathway lbc00062
Organism: Laccaria bicolor (Eukaryotes > Fungi > Basidiomycetes > Agaricomycetes)
Projected from a reference pathway through KEGG orthologs, so not all of it need apply to this organism.
Class: Metabolism > Lipid metabolism

## Reactions
  (3S)-3-Hydroxyacyl-CoA <=> trans-2,3-Dehydroacyl-CoA. (3S)-3-Hydroxyacyl-CoA <=> trans-2,3-Dehydroacyl-CoA + H2O (R02685, EC 4.2.1.17). Catalysed by enoyl-CoA hydratase: ECH-3 (LACBIDRAFT_234621).
  trans-2,3-Dehydroacyl-CoA => Acyl-CoA. Acyl-CoA + NADP+ <=> trans-2,3-Dehydroacyl-CoA + NADPH + H+ (R07162, EC 1.3.1.38). Catalysed by mitochondrial enoyl-[acyl-carrier protein] reductase / trans-2-enoyl-CoA reductase: LACBIDRAFT_229832.
  (S)-Hydroxyhexanoyl-CoA <=> trans-Hex-2-enoyl-CoA. (S)-Hydroxyhexanoyl-CoA <=> trans-Hex-2-enoyl-CoA + H2O (R04749, EC 4.2.1.17). Catalysed by enoyl-CoA hydratase: ECH-3.
  trans-Hex-2-enoyl-CoA => Hexanoyl-CoA. trans-Hex-2-enoyl-CoA + NADPH + H+ <=> Hexanoyl-CoA + NADP+ (R06985, EC 1.3.1.38). Catalysed by mitochondrial enoyl-[acyl-carrier protein] reductase / trans-2-enoyl-CoA reductase: LACBIDRAFT_229832.
  (S)-3-Hydroxyoctanoyl-CoA <=> trans-Oct-2-enoyl-CoA. (S)-3-Hydroxyoctanoyl-CoA <=> trans-Oct-2-enoyl-CoA + H2O (R04746, EC 4.2.1.17). Catalysed by enoyl-CoA hydratase: ECH-3.
  trans-Oct-2-enoyl-CoA => Octanoyl-CoA. Octanoyl-CoA + NADP+ <=> trans-Oct-2-enoyl-CoA + NADPH + H+ (R03776, EC 1.3.1.38). Catalysed by mitochondrial enoyl-[acyl-carrier protein] reductase / trans-2-enoyl-CoA reductase: LACBIDRAFT_229832.
  (S)-Hydroxydecanoyl-CoA <=> trans-Dec-2-enoyl-CoA. (S)-Hydroxydecanoyl-CoA <=> trans-Dec-2-enoyl-CoA + H2O (R04744, EC 4.2.1.17). Catalysed by enoyl-CoA hydratase: ECH-3.
  trans-Dec-2-enoyl-CoA => Decanoyl-CoA. Decanoyl-CoA + NADP+ <=> trans-Dec-2-enoyl-CoA + NADPH + H+ (R04753, EC 1.3.1.38). Catalysed by mitochondrial enoyl-[acyl-carrier protein] reductase / trans-2-enoyl-CoA reductase: LACBIDRAFT_229832.
  (S)-3-Hydroxydodecanoyl-CoA <=> 2-trans-Dodecenoyl-CoA. (S)-3-Hydroxydodecanoyl-CoA <=> 2-trans-Dodecenoyl-CoA + H2O (R04170, EC 4.2.1.17). Catalysed by enoyl-CoA hydratase: ECH-3.
  2-trans-Dodecenoyl-CoA => Lauroyl-CoA. Lauroyl-CoA + NADP+ <=> 2-trans-Dodecenoyl-CoA + NADPH + H+ (R03856, EC 1.3.1.38). Catalysed by mitochondrial enoyl-[acyl-carrier protein] reductase / trans-2-enoyl-CoA reductase: LACBIDRAFT_229832.
  (S)-3-Hydroxytetradecanoyl-CoA <=> trans-Tetradec-2-enoyl-CoA. (S)-3-Hydroxytetradecanoyl-CoA <=> trans-Tetradec-2-enoyl-CoA + H2O (R04740, EC 4.2.1.17). Catalysed by enoyl-CoA hydratase: ECH-3.
  trans-Tetradec-2-enoyl-CoA => Tetradecanoyl-CoA. Tetradecanoyl-CoA + NADP+ <=> trans-Tetradec-2-enoyl-CoA + NADPH + H+ (R03989, EC 1.3.1.38). Catalysed by mitochondrial enoyl-[acyl-carrier protein] reductase / trans-2-enoyl-CoA reductase: LACBIDRAFT_229832.
  (S)-3-Hydroxyhexadecanoyl-CoA <=> trans-Hexadec-2-enoyl-CoA. (S)-3-Hydroxyhexadecanoyl-CoA <=> trans-Hexadec-2-enoyl-CoA + H2O (R04738, EC 4.2.1.17). Catalysed by enoyl-CoA hydratase: ECH-3.
  trans-Hexadec-2-enoyl-CoA => Palmitoyl-CoA. Palmitoyl-CoA + NADP+ <=> trans-Hexadec-2-enoyl-CoA + NADPH + H+ (R01278, EC 1.3.1.38). Catalysed by mitochondrial enoyl-[acyl-carrier protein] reductase / trans-2-enoyl-CoA reductase: LACBIDRAFT_229832.
  Very-long-chain 3-oxoacyl-CoA => Very-long-chain (3R)-3-hydroxyacyl-CoA. Very-long-chain (3R)-3-hydroxyacyl-CoA + NADP+ <=> Very-long-chain 3-oxoacyl-CoA + NADPH + H+ (R10826, EC 1.1.1.330). Catalysed by 17beta-estradiol 17-dehydrogenase / very-long-chain 3-oxoacyl-CoA reductase: LACBIDRAFT_192627.
  Very-long-chain trans-2,3-dehydroacyl-CoA => Long-chain acyl-CoA. Very-long-chain acyl-CoA + NADP+ <=> Very-long-chain trans-2,3-dehydroacyl-CoA + NADPH + H+ (R10828, EC 1.3.1.93). Catalysed by very-long-chain enoyl-CoA reductase: LACBIDRAFT_251245.
